Reactions with no subsystem in Kluyveromyces lactis (part 14 of 17)
Subsystem of ecModel_batch (Yeast-Species-GEMs, ec_Kluyveromyces_lactis_GEM), a genome-scale metabolic model of Kluyveromyces lactis. It holds 3409 reactions and 647 genes.

- phosphatidylcholine (1-18:0, 2-16:1) [cell envelope] -> phosphatidylcholine (1-18:0, 2-16:1) [endoplasmic reticulum membrane]. phosphatidylcholine (1-18:0, 2-16:1) transport, ER membrane-cell envelope (reversible), no gene assigned.
- 1-acylglycerophosphocholine (18:0) + oleoyl-CoA -> phosphatidylcholine (1-18:0, 2-18:1) + CoA in the mitochondrial membrane. lysoPC acyltransferase (1-18:0, 2-18:1), mitochondrial membrane, no gene assigned.
- phosphatidylcholine (1-18:0, 2-18:1) [mitochondrial membrane] -> phosphatidylcholine (1-18:0, 2-18:1) [endoplasmic reticulum membrane]. phosphatidylcholine (1-18:0, 2-18:1) transport, ER membrane-mitochondrial membrane (reversible), no gene assigned.
- phosphatidylcholine (1-18:0, 2-18:1) [endoplasmic reticulum membrane] -> phosphatidylcholine (1-18:0, 2-18:1) [lipid particle]. phosphatidylcholine (1-18:0, 2-18:1) transport, ER membrane-lipid particle, no gene assigned.
- phosphatidylcholine (1-18:0, 2-18:1) [lipid particle] -> phosphatidylcholine (1-18:0, 2-18:1) [endoplasmic reticulum membrane]. phosphatidylcholine (1-18:0, 2-18:1) transport, ER membrane-lipid particle (reversible), no gene assigned.
- phosphatidylcholine (1-18:0, 2-18:1) [endoplasmic reticulum membrane] -> phosphatidylcholine (1-18:0, 2-18:1) [mitochondrial membrane]. phosphatidylcholine (1-18:0, 2-18:1) transport, ER membrane-mitochondrial membrane, no gene assigned.
- phosphatidylcholine (1-18:0, 2-18:1) [endoplasmic reticulum membrane] -> phosphatidylcholine (1-18:0, 2-18:1) [cell envelope]. phosphatidylcholine (1-18:0, 2-18:1) transport, ER membrane-cell envelope, no gene assigned.
- phosphatidylcholine (1-18:0, 2-18:1) [cell envelope] -> phosphatidylcholine (1-18:0, 2-18:1) [endoplasmic reticulum membrane]. phosphatidylcholine (1-18:0, 2-18:1) transport, ER membrane-cell envelope (reversible), no gene assigned.
- 1-acylglycerophosphocholine (18:1) + palmitoleoyl-CoA(4-) -> phosphatidylcholine (1-18:1, 2-16:1) + CoA in the mitochondrial membrane. lysoPC acyltransferase (1-18:1, 2-16:1), mitochondrial membrane, no gene assigned.
- phosphatidylcholine (1-18:1, 2-16:1) [mitochondrial membrane] -> phosphatidylcholine (1-18:1, 2-16:1) [endoplasmic reticulum membrane]. phosphatidylcholine (1-18:1, 2-16:1) transport, ER membrane-mitochondrial membrane (reversible), no gene assigned.
- phosphatidylcholine (1-18:1, 2-16:1) [endoplasmic reticulum membrane] -> phosphatidylcholine (1-18:1, 2-16:1) [lipid particle]. phosphatidylcholine (1-18:1, 2-16:1) transport, ER membrane-lipid particle, no gene assigned.
- phosphatidylcholine (1-18:1, 2-16:1) [lipid particle] -> phosphatidylcholine (1-18:1, 2-16:1) [endoplasmic reticulum membrane]. phosphatidylcholine (1-18:1, 2-16:1) transport, ER membrane-lipid particle (reversible), no gene assigned.
- phosphatidylcholine (1-18:1, 2-16:1) [endoplasmic reticulum membrane] -> phosphatidylcholine (1-18:1, 2-16:1) [mitochondrial membrane]. phosphatidylcholine (1-18:1, 2-16:1) transport, ER membrane-mitochondrial membrane, no gene assigned.
- phosphatidylcholine (1-18:1, 2-16:1) [endoplasmic reticulum membrane] -> phosphatidylcholine (1-18:1, 2-16:1) [cell envelope]. phosphatidylcholine (1-18:1, 2-16:1) transport, ER membrane-cell envelope, no gene assigned.
- phosphatidylcholine (1-18:1, 2-16:1) [cell envelope] -> phosphatidylcholine (1-18:1, 2-16:1) [endoplasmic reticulum membrane]. phosphatidylcholine (1-18:1, 2-16:1) transport, ER membrane-cell envelope (reversible), no gene assigned.
- 1-acylglycerophosphocholine (18:1) + oleoyl-CoA -> phosphatidylcholine (1-18:1, 2-18:1) + CoA in the mitochondrial membrane. lysoPC acyltransferase (1-18:1, 2-18:1), mitochondrial membrane, no gene assigned.
- phosphatidylcholine (1-18:1, 2-18:1) [mitochondrial membrane] -> phosphatidylcholine (1-18:1, 2-18:1) [endoplasmic reticulum membrane]. phosphatidylcholine (1-18:1, 2-18:1) transport, ER membrane-mitochondrial membrane (reversible), no gene assigned.
- phosphatidylcholine (1-18:1, 2-18:1) [endoplasmic reticulum membrane] -> phosphatidylcholine (1-18:1, 2-18:1) [lipid particle]. phosphatidylcholine (1-18:1, 2-18:1) transport, ER membrane-lipid particle, no gene assigned.
- phosphatidylcholine (1-18:1, 2-18:1) [lipid particle] -> phosphatidylcholine (1-18:1, 2-18:1) [endoplasmic reticulum membrane]. phosphatidylcholine (1-18:1, 2-18:1) transport, ER membrane-lipid particle (reversible), no gene assigned.
- phosphatidylcholine (1-18:1, 2-18:1) [endoplasmic reticulum membrane] -> phosphatidylcholine (1-18:1, 2-18:1) [mitochondrial membrane]. phosphatidylcholine (1-18:1, 2-18:1) transport, ER membrane-mitochondrial membrane, no gene assigned.
- phosphatidylcholine (1-18:1, 2-18:1) [endoplasmic reticulum membrane] -> phosphatidylcholine (1-18:1, 2-18:1) [cell envelope]. phosphatidylcholine (1-18:1, 2-18:1) transport, ER membrane-cell envelope, no gene assigned.
- phosphatidylcholine (1-18:1, 2-18:1) [cell envelope] -> phosphatidylcholine (1-18:1, 2-18:1) [endoplasmic reticulum membrane]. phosphatidylcholine (1-18:1, 2-18:1) transport, ER membrane-cell envelope (reversible), no gene assigned.
- malonyl-CoA [cytoplasm] -> malonyl-CoA [endoplasmic reticulum membrane]. malonyl-CoA transport, cytoplasm-ER membrane, no gene assigned.
- malonyl-CoA [endoplasmic reticulum membrane] -> malonyl-CoA [cytoplasm]. malonyl-CoA transport, cytoplasm-ER membrane (reversible), no gene assigned.
- lauroyl-CoA [cytoplasm] -> lauroyl-CoA [endoplasmic reticulum membrane]. lauroyl-CoA transport, cytoplasm-ER membrane, no gene assigned.
- lauroyl-CoA [endoplasmic reticulum membrane] -> lauroyl-CoA [cytoplasm]. lauroyl-CoA transport, cytoplasm-ER membrane (reversible), no gene assigned.
- lauroyl-CoA [cytoplasm] -> lauroyl-CoA [lipid particle]. lauroyl-CoA transport, cytoplasm-lipid particle, no gene assigned.
- lauroyl-CoA [lipid particle] -> lauroyl-CoA [cytoplasm]. lauroyl-CoA transport, cytoplasm-lipid particle (reversible), no gene assigned.
- myristoyl-CoA [cytoplasm] -> myristoyl-CoA [endoplasmic reticulum membrane]. myristoyl-CoA transport, cytoplasm-ER membrane, no gene assigned.
- myristoyl-CoA [endoplasmic reticulum membrane] -> myristoyl-CoA [cytoplasm]. myristoyl-CoA transport, cytoplasm-ER membrane (reversible), no gene assigned.
- myristoyl-CoA [cytoplasm] -> myristoyl-CoA [lipid particle]. myristoyl-CoA transport, cytoplasm-lipid particle, no gene assigned.
- myristoyl-CoA [lipid particle] -> myristoyl-CoA [cytoplasm]. myristoyl-CoA transport, cytoplasm-lipid particle (reversible), no gene assigned.
- palmitoleoyl-CoA(4-) [cytoplasm] -> palmitoleoyl-CoA(4-) [endoplasmic reticulum membrane]. palmitoleoyl-CoA transport, cytoplasm-ER membrane, no gene assigned.
- palmitoleoyl-CoA(4-) [endoplasmic reticulum membrane] -> palmitoleoyl-CoA(4-) [cytoplasm]. palmitoleoyl-CoA transport, cytoplasm-ER membrane (reversible), no gene assigned.
- palmitoleoyl-CoA(4-) [cytoplasm] -> palmitoleoyl-CoA(4-) [lipid particle]. palmitoleoyl-CoA transport, cytoplasm-lipid particle, no gene assigned.
- palmitoleoyl-CoA(4-) [lipid particle] -> palmitoleoyl-CoA(4-) [cytoplasm]. palmitoleoyl-CoA transport, cytoplasm-lipid particle (reversible), no gene assigned.
- palmitoleoyl-CoA(4-) [cytoplasm] -> palmitoleoyl-CoA(4-) [mitochondrial membrane]. palmitoleoyl-CoA transport, cytoplasm-mitochondrial membrane, no gene assigned.
- palmitoleoyl-CoA(4-) [mitochondrial membrane] -> palmitoleoyl-CoA(4-) [cytoplasm]. palmitoleoyl-CoA transport, cytoplasm-mitochondrial membrane (reversible), no gene assigned.
- oleoyl-CoA [cytoplasm] -> oleoyl-CoA [endoplasmic reticulum membrane]. oleoyl-CoA transport, cytoplasm-ER membrane, no gene assigned.
- oleoyl-CoA [endoplasmic reticulum membrane] -> oleoyl-CoA [cytoplasm]. oleoyl-CoA transport, cytoplasm-ER membrane (reversible), no gene assigned.
- oleoyl-CoA [cytoplasm] -> oleoyl-CoA [lipid particle]. oleoyl-CoA transport, cytoplasm-lipid particle, no gene assigned.
- oleoyl-CoA [lipid particle] -> oleoyl-CoA [cytoplasm]. oleoyl-CoA transport, cytoplasm-lipid particle (reversible), no gene assigned.
- oleoyl-CoA [cytoplasm] -> oleoyl-CoA [mitochondrial membrane]. oleoyl-CoA transport, cytoplasm-mitochondrial membrane, no gene assigned.
- oleoyl-CoA [mitochondrial membrane] -> oleoyl-CoA [cytoplasm]. oleoyl-CoA transport, cytoplasm-mitochondrial membrane (reversible), no gene assigned.
- icosanoyl-CoA [cytoplasm] -> icosanoyl-CoA [endoplasmic reticulum membrane]. icosanoyl-CoA transport, cytoplasm-ER membrane, no gene assigned.
- icosanoyl-CoA [endoplasmic reticulum membrane] -> icosanoyl-CoA [cytoplasm]. icosanoyl-CoA transport, cytoplasm-ER membrane (reversible), no gene assigned.
- icosanoyl-CoA [cytoplasm] -> icosanoyl-CoA [cell envelope]. icosanoyl-CoA transport, cell envelope-cytoplasm (reversible), no gene assigned.
- icosanoyl-CoA [cell envelope] -> icosanoyl-CoA [cytoplasm]. icosanoyl-CoA transport, cell envelope-cytoplasm, no gene assigned.
- CTP [cytoplasm] -> CTP [endoplasmic reticulum membrane]. CTP transport, cytoplasm-ER membrane, no gene assigned.
- CTP [endoplasmic reticulum membrane] -> CTP [cytoplasm]. CTP transport, cytoplasm-ER membrane (reversible), no gene assigned.
- CDP-ethanolamine [cytoplasm] -> CDP-ethanolamine [endoplasmic reticulum membrane]. CDP-ethanolamine transport, cytoplasm-ER membrane, no gene assigned.
- CDP-ethanolamine [endoplasmic reticulum membrane] -> CDP-ethanolamine [cytoplasm]. CDP-ethanolamine transport, cytoplasm-ER membrane (reversible), no gene assigned.
- CDP-choline [cytoplasm] -> CDP-choline [endoplasmic reticulum membrane]. CDP-choline transport, cytoplasm-ER membrane, no gene assigned.
- CDP-choline [endoplasmic reticulum membrane] -> CDP-choline [cytoplasm]. CDP-choline transport, cytoplasm-ER membrane (reversible), no gene assigned.
- 1-phosphatidyl-1D-myo-inositol (1-16:0, 2-16:1) [cytoplasm] -> 1-phosphatidyl-1D-myo-inositol (1-16:0, 2-16:1) [endoplasmic reticulum membrane]. 1-phosphatidyl-1D-myo-inositol (1-16:0, 2-16:1) transport, cytoplasm-ER membrane, no gene assigned.
- 1-phosphatidyl-1D-myo-inositol (1-16:0, 2-16:1) [endoplasmic reticulum membrane] -> 1-phosphatidyl-1D-myo-inositol (1-16:0, 2-16:1) [Golgi membrane]. 1-phosphatidyl-1D-myo-inositol (1-16:0, 2-16:1) transport, ER membrane-Golgi membrane, no gene assigned.
- 1-phosphatidyl-1D-myo-inositol (1-16:0, 2-16:1) [Golgi membrane] -> 1-phosphatidyl-1D-myo-inositol (1-16:0, 2-16:1) [endoplasmic reticulum membrane]. 1-phosphatidyl-1D-myo-inositol (1-16:0, 2-16:1) transport, ER membrane-Golgi membrane (reversible), no gene assigned.
- 1-phosphatidyl-1D-myo-inositol (1-16:0, 2-16:1) [endoplasmic reticulum membrane] -> 1-phosphatidyl-1D-myo-inositol (1-16:0, 2-16:1) [vacuolar membrane]. 1-phosphatidyl-1D-myo-inositol (1-16:0, 2-16:1) transport, ER membrane-vacuolar membrane, no gene assigned.
- 1-phosphatidyl-1D-myo-inositol (1-16:0, 2-16:1) [vacuolar membrane] -> 1-phosphatidyl-1D-myo-inositol (1-16:0, 2-16:1) [endoplasmic reticulum membrane]. 1-phosphatidyl-1D-myo-inositol (1-16:0, 2-16:1) transport, ER membrane-vacuolar membrane (reversible), no gene assigned.
- 1-phosphatidyl-1D-myo-inositol (1-16:0, 2-16:1) [endoplasmic reticulum membrane] -> 1-phosphatidyl-1D-myo-inositol (1-16:0, 2-16:1) [cell envelope]. 1-phosphatidyl-1D-myo-inositol (1-16:0, 2-16:1) transport, ER membrane-cell envelope, no gene assigned.
- 1-phosphatidyl-1D-myo-inositol (1-16:0, 2-16:1) [cell envelope] -> 1-phosphatidyl-1D-myo-inositol (1-16:0, 2-16:1) [endoplasmic reticulum membrane]. 1-phosphatidyl-1D-myo-inositol (1-16:0, 2-16:1) transport, ER membrane-cell envelope (reversible), no gene assigned.
- 1-phosphatidyl-1D-myo-inositol (1-16:0, 2-16:1) [endoplasmic reticulum membrane] -> 1-phosphatidyl-1D-myo-inositol (1-16:0, 2-16:1) [nucleus]. 1-phosphatidyl-1D-myo-inositol (1-16:0, 2-16:1) transport, ER membrane-nucleus, no gene assigned.
- 1-phosphatidyl-1D-myo-inositol (1-16:0, 2-16:1) [nucleus] -> 1-phosphatidyl-1D-myo-inositol (1-16:0, 2-16:1) [endoplasmic reticulum membrane]. 1-phosphatidyl-1D-myo-inositol (1-16:0, 2-16:1) transport, ER membrane-nucleus (reversible), no gene assigned.
- 1-phosphatidyl-1D-myo-inositol (1-16:0, 2-16:1) [endoplasmic reticulum membrane] -> 1-phosphatidyl-1D-myo-inositol (1-16:0, 2-16:1) [cytoplasm]. 1-phosphatidyl-1D-myo-inositol (1-16:0, 2-16:1) transport, cytoplasm-ER membrane (reversible), no gene assigned.
- 1-phosphatidyl-1D-myo-inositol (1-16:1, 2-16:1) [cytoplasm] -> 1-phosphatidyl-1D-myo-inositol (1-16:1, 2-16:1) [endoplasmic reticulum membrane]. 1-phosphatidyl-1D-myo-inositol (1-16:1, 2-16:1) transport, cytoplasm-ER membrane, no gene assigned.
- 1-phosphatidyl-1D-myo-inositol (1-16:1, 2-16:1) [endoplasmic reticulum membrane] -> 1-phosphatidyl-1D-myo-inositol (1-16:1, 2-16:1) [Golgi membrane]. 1-phosphatidyl-1D-myo-inositol (1-16:1, 2-16:1) transport, ER membrane-Golgi membrane, no gene assigned.
- 1-phosphatidyl-1D-myo-inositol (1-16:1, 2-16:1) [Golgi membrane] -> 1-phosphatidyl-1D-myo-inositol (1-16:1, 2-16:1) [endoplasmic reticulum membrane]. 1-phosphatidyl-1D-myo-inositol (1-16:1, 2-16:1) transport, ER membrane-Golgi membrane (reversible), no gene assigned.
- 1-phosphatidyl-1D-myo-inositol (1-16:1, 2-16:1) [endoplasmic reticulum membrane] -> 1-phosphatidyl-1D-myo-inositol (1-16:1, 2-16:1) [vacuolar membrane]. 1-phosphatidyl-1D-myo-inositol (1-16:1, 2-16:1) transport, ER membrane-vacuolar membrane, no gene assigned.
- 1-phosphatidyl-1D-myo-inositol (1-16:1, 2-16:1) [vacuolar membrane] -> 1-phosphatidyl-1D-myo-inositol (1-16:1, 2-16:1) [endoplasmic reticulum membrane]. 1-phosphatidyl-1D-myo-inositol (1-16:1, 2-16:1) transport, ER membrane-vacuolar membrane (reversible), no gene assigned.
- 1-phosphatidyl-1D-myo-inositol (1-16:1, 2-16:1) [endoplasmic reticulum membrane] -> 1-phosphatidyl-1D-myo-inositol (1-16:1, 2-16:1) [cell envelope]. 1-phosphatidyl-1D-myo-inositol (1-16:1, 2-16:1) transport, ER membrane-cell envelope, no gene assigned.
- 1-phosphatidyl-1D-myo-inositol (1-16:1, 2-16:1) [cell envelope] -> 1-phosphatidyl-1D-myo-inositol (1-16:1, 2-16:1) [endoplasmic reticulum membrane]. 1-phosphatidyl-1D-myo-inositol (1-16:1, 2-16:1) transport, ER membrane-cell envelope (reversible), no gene assigned.
- 1-phosphatidyl-1D-myo-inositol (1-16:1, 2-16:1) [endoplasmic reticulum membrane] -> 1-phosphatidyl-1D-myo-inositol (1-16:1, 2-16:1) [nucleus]. 1-phosphatidyl-1D-myo-inositol (1-16:1, 2-16:1) transport, ER membrane-nucleus, no gene assigned.
- 1-phosphatidyl-1D-myo-inositol (1-16:1, 2-16:1) [nucleus] -> 1-phosphatidyl-1D-myo-inositol (1-16:1, 2-16:1) [endoplasmic reticulum membrane]. 1-phosphatidyl-1D-myo-inositol (1-16:1, 2-16:1) transport, ER membrane-nucleus (reversible), no gene assigned.
- 1-phosphatidyl-1D-myo-inositol (1-16:1, 2-16:1) [endoplasmic reticulum membrane] -> 1-phosphatidyl-1D-myo-inositol (1-16:1, 2-16:1) [cytoplasm]. 1-phosphatidyl-1D-myo-inositol (1-16:1, 2-16:1) transport, cytoplasm-ER membrane (reversible), no gene assigned.
- 1-phosphatidyl-1D-myo-inositol (1-18:1, 2-16:1) [cytoplasm] -> 1-phosphatidyl-1D-myo-inositol (1-18:1, 2-16:1) [endoplasmic reticulum membrane]. 1-phosphatidyl-1D-myo-inositol (1-18:1, 2-16:1) transport, cytoplasm-ER membrane, no gene assigned.
- 1-phosphatidyl-1D-myo-inositol (1-18:1, 2-16:1) [endoplasmic reticulum membrane] -> 1-phosphatidyl-1D-myo-inositol (1-18:1, 2-16:1) [Golgi membrane]. 1-phosphatidyl-1D-myo-inositol (1-18:1, 2-16:1) transport, ER membrane-Golgi membrane, no gene assigned.
- 1-phosphatidyl-1D-myo-inositol (1-18:1, 2-16:1) [Golgi membrane] -> 1-phosphatidyl-1D-myo-inositol (1-18:1, 2-16:1) [endoplasmic reticulum membrane]. 1-phosphatidyl-1D-myo-inositol (1-18:1, 2-16:1) transport, ER membrane-Golgi membrane (reversible), no gene assigned.
- 1-phosphatidyl-1D-myo-inositol (1-18:1, 2-16:1) [endoplasmic reticulum membrane] -> 1-phosphatidyl-1D-myo-inositol (1-18:1, 2-16:1) [vacuolar membrane]. 1-phosphatidyl-1D-myo-inositol (1-18:1, 2-16:1) transport, ER membrane-vacuolar membrane, no gene assigned.
- 1-phosphatidyl-1D-myo-inositol (1-18:1, 2-16:1) [vacuolar membrane] -> 1-phosphatidyl-1D-myo-inositol (1-18:1, 2-16:1) [endoplasmic reticulum membrane]. 1-phosphatidyl-1D-myo-inositol (1-18:1, 2-16:1) transport, ER membrane-vacuolar membrane (reversible), no gene assigned.
- 1-phosphatidyl-1D-myo-inositol (1-18:1, 2-16:1) [endoplasmic reticulum membrane] -> 1-phosphatidyl-1D-myo-inositol (1-18:1, 2-16:1) [cell envelope]. 1-phosphatidyl-1D-myo-inositol (1-18:1, 2-16:1) transport, ER membrane-cell envelope, no gene assigned.
- 1-phosphatidyl-1D-myo-inositol (1-18:1, 2-16:1) [cell envelope] -> 1-phosphatidyl-1D-myo-inositol (1-18:1, 2-16:1) [endoplasmic reticulum membrane]. 1-phosphatidyl-1D-myo-inositol (1-18:1, 2-16:1) transport, ER membrane-cell envelope (reversible), no gene assigned.
- 1-phosphatidyl-1D-myo-inositol (1-18:1, 2-16:1) [endoplasmic reticulum membrane] -> 1-phosphatidyl-1D-myo-inositol (1-18:1, 2-16:1) [nucleus]. 1-phosphatidyl-1D-myo-inositol (1-18:1, 2-16:1) transport, ER membrane-nucleus, no gene assigned.
- 1-phosphatidyl-1D-myo-inositol (1-18:1, 2-16:1) [nucleus] -> 1-phosphatidyl-1D-myo-inositol (1-18:1, 2-16:1) [endoplasmic reticulum membrane]. 1-phosphatidyl-1D-myo-inositol (1-18:1, 2-16:1) transport, ER membrane-nucleus (reversible), no gene assigned.
- 1-phosphatidyl-1D-myo-inositol (1-18:1, 2-16:1) [endoplasmic reticulum membrane] -> 1-phosphatidyl-1D-myo-inositol (1-18:1, 2-16:1) [cytoplasm]. 1-phosphatidyl-1D-myo-inositol (1-18:1, 2-16:1) transport, cytoplasm-ER membrane (reversible), no gene assigned.
- 1-phosphatidyl-1D-myo-inositol (1-16:0, 2-18:1) [cytoplasm] -> 1-phosphatidyl-1D-myo-inositol (1-16:0, 2-18:1) [endoplasmic reticulum membrane]. 1-phosphatidyl-1D-myo-inositol (1-16:0, 2-18:1) transport, cytoplasm-ER membrane, no gene assigned.
- 1-phosphatidyl-1D-myo-inositol (1-16:0, 2-18:1) [endoplasmic reticulum membrane] -> 1-phosphatidyl-1D-myo-inositol (1-16:0, 2-18:1) [Golgi membrane]. 1-phosphatidyl-1D-myo-inositol (1-16:0, 2-18:1) transport, ER membrane-Golgi membrane, no gene assigned.
- 1-phosphatidyl-1D-myo-inositol (1-16:0, 2-18:1) [Golgi membrane] -> 1-phosphatidyl-1D-myo-inositol (1-16:0, 2-18:1) [endoplasmic reticulum membrane]. 1-phosphatidyl-1D-myo-inositol (1-16:0, 2-18:1) transport, ER membrane-Golgi membrane (reversible), no gene assigned.
- 1-phosphatidyl-1D-myo-inositol (1-16:0, 2-18:1) [endoplasmic reticulum membrane] -> 1-phosphatidyl-1D-myo-inositol (1-16:0, 2-18:1) [vacuolar membrane]. 1-phosphatidyl-1D-myo-inositol (1-16:0, 2-18:1) transport, ER membrane-vacuolar membrane, no gene assigned.
- 1-phosphatidyl-1D-myo-inositol (1-16:0, 2-18:1) [vacuolar membrane] -> 1-phosphatidyl-1D-myo-inositol (1-16:0, 2-18:1) [endoplasmic reticulum membrane]. 1-phosphatidyl-1D-myo-inositol (1-16:0, 2-18:1) transport, ER membrane-vacuolar membrane (reversible), no gene assigned.
- 1-phosphatidyl-1D-myo-inositol (1-16:0, 2-18:1) [endoplasmic reticulum membrane] -> 1-phosphatidyl-1D-myo-inositol (1-16:0, 2-18:1) [cell envelope]. 1-phosphatidyl-1D-myo-inositol (1-16:0, 2-18:1) transport, ER membrane-cell envelope, no gene assigned.
- 1-phosphatidyl-1D-myo-inositol (1-16:0, 2-18:1) [cell envelope] -> 1-phosphatidyl-1D-myo-inositol (1-16:0, 2-18:1) [endoplasmic reticulum membrane]. 1-phosphatidyl-1D-myo-inositol (1-16:0, 2-18:1) transport, ER membrane-cell envelope (reversible), no gene assigned.
- 1-phosphatidyl-1D-myo-inositol (1-16:0, 2-18:1) [endoplasmic reticulum membrane] -> 1-phosphatidyl-1D-myo-inositol (1-16:0, 2-18:1) [nucleus]. 1-phosphatidyl-1D-myo-inositol (1-16:0, 2-18:1) transport, ER membrane-nucleus, no gene assigned.
- 1-phosphatidyl-1D-myo-inositol (1-16:0, 2-18:1) [nucleus] -> 1-phosphatidyl-1D-myo-inositol (1-16:0, 2-18:1) [endoplasmic reticulum membrane]. 1-phosphatidyl-1D-myo-inositol (1-16:0, 2-18:1) transport, ER membrane-nucleus (reversible), no gene assigned.
- 1-phosphatidyl-1D-myo-inositol (1-16:0, 2-18:1) [endoplasmic reticulum membrane] -> 1-phosphatidyl-1D-myo-inositol (1-16:0, 2-18:1) [cytoplasm]. 1-phosphatidyl-1D-myo-inositol (1-16:0, 2-18:1) transport, cytoplasm-ER membrane (reversible), no gene assigned.
- 1-phosphatidyl-1D-myo-inositol (1-16:1, 2-18:1) [cytoplasm] -> 1-phosphatidyl-1D-myo-inositol (1-16:1, 2-18:1) [endoplasmic reticulum membrane]. 1-phosphatidyl-1D-myo-inositol (1-16:1, 2-18:1) transport, cytoplasm-ER membrane, no gene assigned.
- 1-phosphatidyl-1D-myo-inositol (1-16:1, 2-18:1) [endoplasmic reticulum membrane] -> 1-phosphatidyl-1D-myo-inositol (1-16:1, 2-18:1) [Golgi membrane]. 1-phosphatidyl-1D-myo-inositol (1-16:1, 2-18:1) transport, ER membrane-Golgi membrane, no gene assigned.
- 1-phosphatidyl-1D-myo-inositol (1-16:1, 2-18:1) [Golgi membrane] -> 1-phosphatidyl-1D-myo-inositol (1-16:1, 2-18:1) [endoplasmic reticulum membrane]. 1-phosphatidyl-1D-myo-inositol (1-16:1, 2-18:1) transport, ER membrane-Golgi membrane (reversible), no gene assigned.
- 1-phosphatidyl-1D-myo-inositol (1-16:1, 2-18:1) [endoplasmic reticulum membrane] -> 1-phosphatidyl-1D-myo-inositol (1-16:1, 2-18:1) [vacuolar membrane]. 1-phosphatidyl-1D-myo-inositol (1-16:1, 2-18:1) transport, ER membrane-vacuolar membrane, no gene assigned.
- 1-phosphatidyl-1D-myo-inositol (1-16:1, 2-18:1) [vacuolar membrane] -> 1-phosphatidyl-1D-myo-inositol (1-16:1, 2-18:1) [endoplasmic reticulum membrane]. 1-phosphatidyl-1D-myo-inositol (1-16:1, 2-18:1) transport, ER membrane-vacuolar membrane (reversible), no gene assigned.
- 1-phosphatidyl-1D-myo-inositol (1-16:1, 2-18:1) [endoplasmic reticulum membrane] -> 1-phosphatidyl-1D-myo-inositol (1-16:1, 2-18:1) [cell envelope]. 1-phosphatidyl-1D-myo-inositol (1-16:1, 2-18:1) transport, ER membrane-cell envelope, no gene assigned.
- 1-phosphatidyl-1D-myo-inositol (1-16:1, 2-18:1) [cell envelope] -> 1-phosphatidyl-1D-myo-inositol (1-16:1, 2-18:1) [endoplasmic reticulum membrane]. 1-phosphatidyl-1D-myo-inositol (1-16:1, 2-18:1) transport, ER membrane-cell envelope (reversible), no gene assigned.
- 1-phosphatidyl-1D-myo-inositol (1-16:1, 2-18:1) [endoplasmic reticulum membrane] -> 1-phosphatidyl-1D-myo-inositol (1-16:1, 2-18:1) [nucleus]. 1-phosphatidyl-1D-myo-inositol (1-16:1, 2-18:1) transport, ER membrane-nucleus, no gene assigned.
- 1-phosphatidyl-1D-myo-inositol (1-16:1, 2-18:1) [nucleus] -> 1-phosphatidyl-1D-myo-inositol (1-16:1, 2-18:1) [endoplasmic reticulum membrane]. 1-phosphatidyl-1D-myo-inositol (1-16:1, 2-18:1) transport, ER membrane-nucleus (reversible), no gene assigned.
- 1-phosphatidyl-1D-myo-inositol (1-16:1, 2-18:1) [endoplasmic reticulum membrane] -> 1-phosphatidyl-1D-myo-inositol (1-16:1, 2-18:1) [cytoplasm]. 1-phosphatidyl-1D-myo-inositol (1-16:1, 2-18:1) transport, cytoplasm-ER membrane (reversible), no gene assigned.
- 1-phosphatidyl-1D-myo-inositol (1-18:1, 2-18:1) [cytoplasm] -> 1-phosphatidyl-1D-myo-inositol (1-18:1, 2-18:1) [endoplasmic reticulum membrane]. 1-phosphatidyl-1D-myo-inositol (1-18:1, 2-18:1) transport, cytoplasm-ER membrane, no gene assigned.
- 1-phosphatidyl-1D-myo-inositol (1-18:1, 2-18:1) [endoplasmic reticulum membrane] -> 1-phosphatidyl-1D-myo-inositol (1-18:1, 2-18:1) [Golgi membrane]. 1-phosphatidyl-1D-myo-inositol (1-18:1, 2-18:1) transport, ER membrane-Golgi membrane, no gene assigned.
- 1-phosphatidyl-1D-myo-inositol (1-18:1, 2-18:1) [Golgi membrane] -> 1-phosphatidyl-1D-myo-inositol (1-18:1, 2-18:1) [endoplasmic reticulum membrane]. 1-phosphatidyl-1D-myo-inositol (1-18:1, 2-18:1) transport, ER membrane-Golgi membrane (reversible), no gene assigned.
- 1-phosphatidyl-1D-myo-inositol (1-18:1, 2-18:1) [endoplasmic reticulum membrane] -> 1-phosphatidyl-1D-myo-inositol (1-18:1, 2-18:1) [vacuolar membrane]. 1-phosphatidyl-1D-myo-inositol (1-18:1, 2-18:1) transport, ER membrane-vacuolar membrane, no gene assigned.
- 1-phosphatidyl-1D-myo-inositol (1-18:1, 2-18:1) [vacuolar membrane] -> 1-phosphatidyl-1D-myo-inositol (1-18:1, 2-18:1) [endoplasmic reticulum membrane]. 1-phosphatidyl-1D-myo-inositol (1-18:1, 2-18:1) transport, ER membrane-vacuolar membrane (reversible), no gene assigned.
- 1-phosphatidyl-1D-myo-inositol (1-18:1, 2-18:1) [endoplasmic reticulum membrane] -> 1-phosphatidyl-1D-myo-inositol (1-18:1, 2-18:1) [cell envelope]. 1-phosphatidyl-1D-myo-inositol (1-18:1, 2-18:1) transport, ER membrane-cell envelope, no gene assigned.
- 1-phosphatidyl-1D-myo-inositol (1-18:1, 2-18:1) [cell envelope] -> 1-phosphatidyl-1D-myo-inositol (1-18:1, 2-18:1) [endoplasmic reticulum membrane]. 1-phosphatidyl-1D-myo-inositol (1-18:1, 2-18:1) transport, ER membrane-cell envelope (reversible), no gene assigned.
- 1-phosphatidyl-1D-myo-inositol (1-18:1, 2-18:1) [endoplasmic reticulum membrane] -> 1-phosphatidyl-1D-myo-inositol (1-18:1, 2-18:1) [nucleus]. 1-phosphatidyl-1D-myo-inositol (1-18:1, 2-18:1) transport, ER membrane-nucleus, no gene assigned.
- 1-phosphatidyl-1D-myo-inositol (1-18:1, 2-18:1) [nucleus] -> 1-phosphatidyl-1D-myo-inositol (1-18:1, 2-18:1) [endoplasmic reticulum membrane]. 1-phosphatidyl-1D-myo-inositol (1-18:1, 2-18:1) transport, ER membrane-nucleus (reversible), no gene assigned.
- 1-phosphatidyl-1D-myo-inositol (1-18:1, 2-18:1) [endoplasmic reticulum membrane] -> 1-phosphatidyl-1D-myo-inositol (1-18:1, 2-18:1) [cytoplasm]. 1-phosphatidyl-1D-myo-inositol (1-18:1, 2-18:1) transport, cytoplasm-ER membrane (reversible), no gene assigned.
- sn-glycero-3-phosphocholine [endoplasmic reticulum membrane] -> sn-glycero-3-phosphocholine [cytoplasm]. sn-glycero-3-phosphocholine transport, ER membrane-cytoplasm, no gene assigned.
- sn-glycero-3-phosphocholine [cytoplasm] -> sn-glycero-3-phosphocholine [endoplasmic reticulum membrane]. sn-glycero-3-phosphocholine transport, ER membrane-cytoplasm (reversible), no gene assigned.
- 1-phosphatidyl-1D-myo-inositol 4,5-bisphosphate (1-16:0, 2-16:1) [cell envelope] -> 1-phosphatidyl-1D-myo-inositol 4,5-bisphosphate (1-16:0, 2-16:1) [cytoplasm]. 1-phosphatidyl-1D-myo-inositol 4,5-bisphosphate (1-16:0, 2-16:1) transport, cell envelope-cytoplasm, no gene assigned.
- 1-phosphatidyl-1D-myo-inositol 4,5-bisphosphate (1-16:0, 2-16:1) [cytoplasm] -> 1-phosphatidyl-1D-myo-inositol 4,5-bisphosphate (1-16:0, 2-16:1) [cell envelope]. 1-phosphatidyl-1D-myo-inositol 4,5-bisphosphate (1-16:0, 2-16:1) transport, cell envelope-cytoplasm (reversible), no gene assigned.
- 1-phosphatidyl-1D-myo-inositol 4,5-bisphosphate (1-16:0, 2-16:1) [cell envelope] -> 1-phosphatidyl-1D-myo-inositol 4,5-bisphosphate (1-16:0, 2-16:1) [endoplasmic reticulum membrane]. 1-phosphatidyl-1D-myo-inositol 4,5-bisphosphate (1-16:0, 2-16:1) transport, cell envelope-ER membrane, no gene assigned.
- 1-phosphatidyl-1D-myo-inositol 4,5-bisphosphate (1-16:0, 2-16:1) [endoplasmic reticulum membrane] -> 1-phosphatidyl-1D-myo-inositol 4,5-bisphosphate (1-16:0, 2-16:1) [cell envelope]. 1-phosphatidyl-1D-myo-inositol 4,5-bisphosphate (1-16:0, 2-16:1) transport, cell envelope-ER membrane (reversible), no gene assigned.
- 1-phosphatidyl-1D-myo-inositol 4,5-bisphosphate (1-16:0, 2-16:1) [cytoplasm] -> 1-phosphatidyl-1D-myo-inositol 4,5-bisphosphate (1-16:0, 2-16:1) [nucleus]. 1-phosphatidyl-1D-myo-inositol 4,5-bisphosphate (1-16:0, 2-16:1) transport, nucleus-cytoplasm (reversible), no gene assigned.
- 1-phosphatidyl-1D-myo-inositol 4,5-bisphosphate (1-16:0, 2-16:1) [nucleus] -> 1-phosphatidyl-1D-myo-inositol 4,5-bisphosphate (1-16:0, 2-16:1) [cytoplasm]. 1-phosphatidyl-1D-myo-inositol 4,5-bisphosphate (1-16:0, 2-16:1) transport, nucleus-cytoplasm, no gene assigned.
- 1-phosphatidyl-1D-myo-inositol 4,5-bisphosphate (1-16:1, 2-16:1) [cell envelope] -> 1-phosphatidyl-1D-myo-inositol 4,5-bisphosphate (1-16:1, 2-16:1) [cytoplasm]. 1-phosphatidyl-1D-myo-inositol 4,5-bisphosphate (1-16:1, 2-16:1) transport, cell envelope-cytoplasm, no gene assigned.
- 1-phosphatidyl-1D-myo-inositol 4,5-bisphosphate (1-16:1, 2-16:1) [cytoplasm] -> 1-phosphatidyl-1D-myo-inositol 4,5-bisphosphate (1-16:1, 2-16:1) [cell envelope]. 1-phosphatidyl-1D-myo-inositol 4,5-bisphosphate (1-16:1, 2-16:1) transport, cell envelope-cytoplasm (reversible), no gene assigned.
- 1-phosphatidyl-1D-myo-inositol 4,5-bisphosphate (1-16:1, 2-16:1) [cell envelope] -> 1-phosphatidyl-1D-myo-inositol 4,5-bisphosphate (1-16:1, 2-16:1) [endoplasmic reticulum membrane]. 1-phosphatidyl-1D-myo-inositol 4,5-bisphosphate (1-16:1, 2-16:1) transport, cell envelope-ER membrane, no gene assigned.
- 1-phosphatidyl-1D-myo-inositol 4,5-bisphosphate (1-16:1, 2-16:1) [endoplasmic reticulum membrane] -> 1-phosphatidyl-1D-myo-inositol 4,5-bisphosphate (1-16:1, 2-16:1) [cell envelope]. 1-phosphatidyl-1D-myo-inositol 4,5-bisphosphate (1-16:1, 2-16:1) transport, cell envelope-ER membrane (reversible), no gene assigned.
- 1-phosphatidyl-1D-myo-inositol 4,5-bisphosphate (1-16:1, 2-16:1) [cytoplasm] -> 1-phosphatidyl-1D-myo-inositol 4,5-bisphosphate (1-16:1, 2-16:1) [nucleus]. 1-phosphatidyl-1D-myo-inositol 4,5-bisphosphate (1-16:1, 2-16:1) transport, nucleus-cytoplasm (reversible), no gene assigned.
- 1-phosphatidyl-1D-myo-inositol 4,5-bisphosphate (1-16:1, 2-16:1) [nucleus] -> 1-phosphatidyl-1D-myo-inositol 4,5-bisphosphate (1-16:1, 2-16:1) [cytoplasm]. 1-phosphatidyl-1D-myo-inositol 4,5-bisphosphate (1-16:1, 2-16:1) transport, nucleus-cytoplasm, no gene assigned.
- 1-phosphatidyl-1D-myo-inositol 4,5-bisphosphate (1-18:0, 2-16:1) [cell envelope] -> 1-phosphatidyl-1D-myo-inositol 4,5-bisphosphate (1-18:0, 2-16:1) [cytoplasm]. 1-phosphatidyl-1D-myo-inositol 4,5-bisphosphate (1-18:0, 2-16:1) transport, cell envelope-cytoplasm, no gene assigned.
- 1-phosphatidyl-1D-myo-inositol 4,5-bisphosphate (1-18:0, 2-16:1) [cytoplasm] -> 1-phosphatidyl-1D-myo-inositol 4,5-bisphosphate (1-18:0, 2-16:1) [cell envelope]. 1-phosphatidyl-1D-myo-inositol 4,5-bisphosphate (1-18:0, 2-16:1) transport, cell envelope-cytoplasm (reversible), no gene assigned.
- 1-phosphatidyl-1D-myo-inositol 4,5-bisphosphate (1-18:0, 2-16:1) [cell envelope] -> 1-phosphatidyl-1D-myo-inositol 4,5-bisphosphate (1-18:0, 2-16:1) [endoplasmic reticulum membrane]. 1-phosphatidyl-1D-myo-inositol 4,5-bisphosphate (1-18:0, 2-16:1) transport, cell envelope-ER membrane, no gene assigned.
- 1-phosphatidyl-1D-myo-inositol 4,5-bisphosphate (1-18:0, 2-16:1) [endoplasmic reticulum membrane] -> 1-phosphatidyl-1D-myo-inositol 4,5-bisphosphate (1-18:0, 2-16:1) [cell envelope]. 1-phosphatidyl-1D-myo-inositol 4,5-bisphosphate (1-18:0, 2-16:1) transport, cell envelope-ER membrane (reversible), no gene assigned.
- 1-phosphatidyl-1D-myo-inositol 4,5-bisphosphate (1-18:0, 2-16:1) [cytoplasm] -> 1-phosphatidyl-1D-myo-inositol 4,5-bisphosphate (1-18:0, 2-16:1) [nucleus]. 1-phosphatidyl-1D-myo-inositol 4,5-bisphosphate (1-18:0, 2-16:1) transport, nucleus-cytoplasm (reversible), no gene assigned.
- 1-phosphatidyl-1D-myo-inositol 4,5-bisphosphate (1-18:0, 2-16:1) [nucleus] -> 1-phosphatidyl-1D-myo-inositol 4,5-bisphosphate (1-18:0, 2-16:1) [cytoplasm]. 1-phosphatidyl-1D-myo-inositol 4,5-bisphosphate (1-18:0, 2-16:1) transport, nucleus-cytoplasm, no gene assigned.
- 1-phosphatidyl-1D-myo-inositol 4,5-bisphosphate (1-18:1, 2-16:1) [cell envelope] -> 1-phosphatidyl-1D-myo-inositol 4,5-bisphosphate (1-18:1, 2-16:1) [cytoplasm]. 1-phosphatidyl-1D-myo-inositol 4,5-bisphosphate (1-18:1, 2-16:1) transport, cell envelope-cytoplasm, no gene assigned.
- 1-phosphatidyl-1D-myo-inositol 4,5-bisphosphate (1-18:1, 2-16:1) [cytoplasm] -> 1-phosphatidyl-1D-myo-inositol 4,5-bisphosphate (1-18:1, 2-16:1) [cell envelope]. 1-phosphatidyl-1D-myo-inositol 4,5-bisphosphate (1-18:1, 2-16:1) transport, cell envelope-cytoplasm (reversible), no gene assigned.
- 1-phosphatidyl-1D-myo-inositol 4,5-bisphosphate (1-18:1, 2-16:1) [cell envelope] -> 1-phosphatidyl-1D-myo-inositol 4,5-bisphosphate (1-18:1, 2-16:1) [endoplasmic reticulum membrane]. 1-phosphatidyl-1D-myo-inositol 4,5-bisphosphate (1-18:1, 2-16:1) transport, cell envelope-ER membrane, no gene assigned.
- 1-phosphatidyl-1D-myo-inositol 4,5-bisphosphate (1-18:1, 2-16:1) [endoplasmic reticulum membrane] -> 1-phosphatidyl-1D-myo-inositol 4,5-bisphosphate (1-18:1, 2-16:1) [cell envelope]. 1-phosphatidyl-1D-myo-inositol 4,5-bisphosphate (1-18:1, 2-16:1) transport, cell envelope-ER membrane (reversible), no gene assigned.
- 1-phosphatidyl-1D-myo-inositol 4,5-bisphosphate (1-18:1, 2-16:1) [cytoplasm] -> 1-phosphatidyl-1D-myo-inositol 4,5-bisphosphate (1-18:1, 2-16:1) [nucleus]. 1-phosphatidyl-1D-myo-inositol 4,5-bisphosphate (1-18:1, 2-16:1) transport, nucleus-cytoplasm (reversible), no gene assigned.
- 1-phosphatidyl-1D-myo-inositol 4,5-bisphosphate (1-18:1, 2-16:1) [nucleus] -> 1-phosphatidyl-1D-myo-inositol 4,5-bisphosphate (1-18:1, 2-16:1) [cytoplasm]. 1-phosphatidyl-1D-myo-inositol 4,5-bisphosphate (1-18:1, 2-16:1) transport, nucleus-cytoplasm, no gene assigned.
- 1-phosphatidyl-1D-myo-inositol 4,5-bisphosphate (1-16:0, 2-18:1) [cell envelope] -> 1-phosphatidyl-1D-myo-inositol 4,5-bisphosphate (1-16:0, 2-18:1) [cytoplasm]. 1-phosphatidyl-1D-myo-inositol 4,5-bisphosphate (1-16:0, 2-18:1) transport, cell envelope-cytoplasm, no gene assigned.
- 1-phosphatidyl-1D-myo-inositol 4,5-bisphosphate (1-16:0, 2-18:1) [cytoplasm] -> 1-phosphatidyl-1D-myo-inositol 4,5-bisphosphate (1-16:0, 2-18:1) [cell envelope]. 1-phosphatidyl-1D-myo-inositol 4,5-bisphosphate (1-16:0, 2-18:1) transport, cell envelope-cytoplasm (reversible), no gene assigned.
- 1-phosphatidyl-1D-myo-inositol 4,5-bisphosphate (1-16:0, 2-18:1) [cell envelope] -> 1-phosphatidyl-1D-myo-inositol 4,5-bisphosphate (1-16:0, 2-18:1) [endoplasmic reticulum membrane]. 1-phosphatidyl-1D-myo-inositol 4,5-bisphosphate (1-16:0, 2-18:1) transport, cell envelope-ER membrane, no gene assigned.
- 1-phosphatidyl-1D-myo-inositol 4,5-bisphosphate (1-16:0, 2-18:1) [endoplasmic reticulum membrane] -> 1-phosphatidyl-1D-myo-inositol 4,5-bisphosphate (1-16:0, 2-18:1) [cell envelope]. 1-phosphatidyl-1D-myo-inositol 4,5-bisphosphate (1-16:0, 2-18:1) transport, cell envelope-ER membrane (reversible), no gene assigned.
- 1-phosphatidyl-1D-myo-inositol 4,5-bisphosphate (1-16:0, 2-18:1) [cytoplasm] -> 1-phosphatidyl-1D-myo-inositol 4,5-bisphosphate (1-16:0, 2-18:1) [nucleus]. 1-phosphatidyl-1D-myo-inositol 4,5-bisphosphate (1-16:0, 2-18:1) transport, nucleus-cytoplasm (reversible), no gene assigned.
- 1-phosphatidyl-1D-myo-inositol 4,5-bisphosphate (1-16:0, 2-18:1) [nucleus] -> 1-phosphatidyl-1D-myo-inositol 4,5-bisphosphate (1-16:0, 2-18:1) [cytoplasm]. 1-phosphatidyl-1D-myo-inositol 4,5-bisphosphate (1-16:0, 2-18:1) transport, nucleus-cytoplasm, no gene assigned.
- 1-phosphatidyl-1D-myo-inositol 4,5-bisphosphate (1-16:1, 2-18:1) [cell envelope] -> 1-phosphatidyl-1D-myo-inositol 4,5-bisphosphate (1-16:1, 2-18:1) [cytoplasm]. 1-phosphatidyl-1D-myo-inositol 4,5-bisphosphate (1-16:1, 2-18:1) transport, cell envelope-cytoplasm, no gene assigned.
- 1-phosphatidyl-1D-myo-inositol 4,5-bisphosphate (1-16:1, 2-18:1) [cytoplasm] -> 1-phosphatidyl-1D-myo-inositol 4,5-bisphosphate (1-16:1, 2-18:1) [cell envelope]. 1-phosphatidyl-1D-myo-inositol 4,5-bisphosphate (1-16:1, 2-18:1) transport, cell envelope-cytoplasm (reversible), no gene assigned.
- 1-phosphatidyl-1D-myo-inositol 4,5-bisphosphate (1-16:1, 2-18:1) [cell envelope] -> 1-phosphatidyl-1D-myo-inositol 4,5-bisphosphate (1-16:1, 2-18:1) [endoplasmic reticulum membrane]. 1-phosphatidyl-1D-myo-inositol 4,5-bisphosphate (1-16:1, 2-18:1) transport, cell envelope-ER membrane, no gene assigned.
- 1-phosphatidyl-1D-myo-inositol 4,5-bisphosphate (1-16:1, 2-18:1) [endoplasmic reticulum membrane] -> 1-phosphatidyl-1D-myo-inositol 4,5-bisphosphate (1-16:1, 2-18:1) [cell envelope]. 1-phosphatidyl-1D-myo-inositol 4,5-bisphosphate (1-16:1, 2-18:1) transport, cell envelope-ER membrane (reversible), no gene assigned.
- 1-phosphatidyl-1D-myo-inositol 4,5-bisphosphate (1-16:1, 2-18:1) [cytoplasm] -> 1-phosphatidyl-1D-myo-inositol 4,5-bisphosphate (1-16:1, 2-18:1) [nucleus]. 1-phosphatidyl-1D-myo-inositol 4,5-bisphosphate (1-16:1, 2-18:1) transport, nucleus-cytoplasm (reversible), no gene assigned.
- 1-phosphatidyl-1D-myo-inositol 4,5-bisphosphate (1-16:1, 2-18:1) [nucleus] -> 1-phosphatidyl-1D-myo-inositol 4,5-bisphosphate (1-16:1, 2-18:1) [cytoplasm]. 1-phosphatidyl-1D-myo-inositol 4,5-bisphosphate (1-16:1, 2-18:1) transport, nucleus-cytoplasm, no gene assigned.
- 1-phosphatidyl-1D-myo-inositol 4,5-bisphosphate (1-18:0, 2-18:1) [cell envelope] -> 1-phosphatidyl-1D-myo-inositol 4,5-bisphosphate (1-18:0, 2-18:1) [cytoplasm]. 1-phosphatidyl-1D-myo-inositol 4,5-bisphosphate (1-18:0, 2-18:1) transport, cell envelope-cytoplasm, no gene assigned.